A KEGG organism pathway
Organism: Neisseria weaveri (Prokaryotes > Bacteria > Betaproteobacteria > Neisseria)
Projected from a reference pathway through KEGG orthologs, so not all of it need apply to this organism.

Reactions
  2-Oxo-2,3-dihydrofuran-5-acetate => 3-Oxoadipate. 2-Oxo-2,3-dihydrofuran-5-acetate + H2O <=> 3-Oxoadipate (R02991, EC 3.1.1.24). Catalysed by 3-oxoadipate enol-lactonase: catD (SAMEA3174300_1278).
  Cyclohexane-1-carboxylate => trans-4-Hydroxycyclohexanecarboxylate. Cyclohexane-1-carboxylate + 2 Reduced ferredoxin + Oxygen + 2 H+ <=> trans-4-Hydroxycyclohexanecarboxylate + 2 Oxidized ferredoxin + H2O (R13327, EC 1.14.15.40). Catalysed by ferredoxin, 2Fe-2S: fdx_1 (SAMEA3174300_0520).
  Acetoacetyl-CoA => Acetyl-CoA. 2 Acetyl-CoA <=> CoA + Acetoacetyl-CoA (R00238, EC 2.3.1.9). Catalysed by acetyl-CoA C-acetyltransferase: thlA (SAMEA3174300_0902).

This pathway is Benzoate degradation - Neisseria weaveri.
KEGG pathway nwe00362
Class: Metabolism > Xenobiotics biodegradation and metabolism
